Carotenoid biosynthesis - Oryza brachyantha (malo sina)
KEGG pathway obr00906
Organism: Oryza brachyantha (malo sina) (Eukaryotes > Plants > Monocots > Grass family)
Genes are placed on KEGG's reference pathway by orthology. The organism may not use every step.
Class: Metabolism > Metabolism of terpenoids and polyketides

[Lycopene biosynthesis, geranylgeranyl-PP => lycopene (module M00097, complete in this genome)]
(1) Geranylgeranyl diphosphate => Prephytoene diphosphate. 2 Geranylgeranyl diphosphate <=> Diphosphate + Prephytoene diphosphate (R02065, EC 2.5.1.32). Catalysed by 15-cis-phytoene synthase: 102702020, 102700584, 102704363.
(2) Prephytoene diphosphate => 15-cis-Phytoene. Prephytoene diphosphate <=> Diphosphate + 15-cis-Phytoene (R04218, EC 2.5.1.32). Catalysed by 15-cis-phytoene synthase: 102702020, 102700584, 102704363.
(3) 15-cis-Phytoene => 15,9'-dicis-Phytofluene. 15-cis-Phytoene + Plastoquinone <=> 15,9'-dicis-Phytofluene + Plastoquinol (R09653, EC 1.3.5.5). Catalysed by 15-cis-phytoene desaturase: 102713335.
(4) 15,9'-dicis-Phytofluene => 9,15,9'-tricis-zeta-Carotene. 15,9'-dicis-Phytofluene + Plastoquinone <=> 9,15,9'-tricis-zeta-Carotene + Plastoquinol (R09654, EC 1.3.5.5). Catalysed by 15-cis-phytoene desaturase: 102713335.
(5) 9,15,9'-tricis-zeta-Carotene <=> 9,9'-dicis-zeta-Carotene (R09655, EC 5.2.1.12). Catalysed by zeta-carotene isomerase: 102721697.
(6) 9,9'-dicis-zeta-Carotene => 7,9,9'-tricis-Neurosporene. 9,9'-dicis-zeta-Carotene + Quinone <=> 7,9,9'-tricis-Neurosporene + Hydroquinone (R09656, EC 1.3.5.6). Catalysed by zeta-carotene desaturase: 102721567.
(7) 7,9,9'-tricis-Neurosporene => 7,9,7',9'-tetracis-Lycopene. 7,9,9'-tricis-Neurosporene + Quinone <=> 7,9,7',9'-tetracis-Lycopene + Hydroquinone (R09658, EC 1.3.5.6). Catalysed by zeta-carotene desaturase: 102721567.
(8) 7,9,7',9'-tetracis-Lycopene <=> Lycopene (R07512, EC 5.2.1.13). Catalysed by prolycopene isomerase: 102699732.
(9) From the product of step 2: 15-cis-Phytoene => all-trans-Phytofluene. Reaction R09692. No gene is listed for this step.
(10) all-trans-Phytofluene => all-trans-zeta-Carotene. all-trans-Phytofluene + Acceptor <=> all-trans-zeta-Carotene + Reduced acceptor (R04787, EC 1.3.5.5). Catalysed by 15-cis-phytoene desaturase: 102713335.
(11) all-trans-zeta-Carotene => all-trans-Neurosporene. all-trans-zeta-Carotene + Reduced acceptor + Oxygen <=> all-trans-Neurosporene + 2 H2O + Acceptor (R04798, EC 1.3.5.6). Catalysed by zeta-carotene desaturase: 102721567.
(12) all-trans-Neurosporene => Lycopene. all-trans-Neurosporene + Reduced acceptor + Oxygen <=> Lycopene + Acceptor + 2 H2O (R04800, EC 1.3.5.6). Catalysed by zeta-carotene desaturase: 102721567.

[Abscisic acid biosynthesis, plants, 9'-cis-neoxanthin/9-cis-violaxanthin => abscisic acid (module M00372, complete in this genome)]
(1) 9'-cis-Neoxanthin => Xanthoxin. 9'-cis-Neoxanthin + Oxygen <=> Xanthoxin + C25-Allenic-apo-aldehyde (R06952, EC 1.13.11.51). Catalysed by 9-cis-epoxycarotenoid dioxygenase: 102710691, 102709942, 102719350, 102719521, 102717690, 102709247.
(2) New starting compound: 9-cis-Violaxanthin => Xanthoxin. 9-cis-Violaxanthin + Oxygen <=> Xanthoxin + C25-Epoxy-apo-aldehyde (R06953, EC 1.13.11.51). Catalysed by 9-cis-epoxycarotenoid dioxygenase: 102710691, 102709942, 102719350, 102719521, 102717690, 102709247.
(3) Xanthoxin => Abscisic aldehyde. Xanthoxin + NAD+ <=> Abscisic aldehyde + NADH + H+ (R06954, EC 1.1.1.288). Catalysed by xanthoxin dehydrogenase: 102708142.
(4) Abscisic aldehyde => Abscisate. Abscisic aldehyde + H2O + Oxygen <=> Abscisate + Hydrogen peroxide (R06957, EC 1.2.3.14). Catalysed by abscisic-aldehyde oxidase: 102720537, 102705736, 102707693.

[Lutein biosynthesis, plants, lycopene => lutein (module M01040, complete in this genome)]
(1) Lycopene <=> delta-Carotene (R06963, EC 5.5.1.18). Catalysed by lycopene epsilon-cyclase: 102717564.
(2) delta-Carotene <=> alpha-Carotene (R06962, EC 5.5.1.19). Catalysed by lycopene beta-cyclase: 102712228, 102699266.
(3) alpha-Carotene => Zeinoxanthin. alpha-Carotene + 2 Reduced ferredoxin + H+ + Oxygen <=> Zeinoxanthin + 2 Oxidized ferredoxin + H2O (R07530, EC 1.14.15.24, 1.14.-.-). Catalysed by beta-carotene 3-hydroxylase: 102719474, 102710199, 102701304; beta-ring hydroxylase: 102720684.
(4) Zeinoxanthin => Lutein. Zeinoxanthin + [Reduced NADPH---hemoprotein reductase] + Oxygen <=> Lutein + [Oxidized NADPH---hemoprotein reductase] + H2O (R07531, EC 1.14.14.158). Catalysed by carotenoid epsilon hydroxylase: 102700091.

[Xanthophyll cycle (module M01046, complete in this genome)]
(1) Violaxanthin => Antheraxanthin. Violaxanthin + Ascorbate <=> Antheraxanthin + Dehydroascorbate + H2O (R07178, EC 1.23.5.1). Catalysed by violaxanthin de-epoxidase: 102708144.
(2) Antheraxanthin => Zeaxanthin. Antheraxanthin + Ascorbate <=> Zeaxanthin + Dehydroascorbate + H2O (R07179, EC 1.23.5.1). Catalysed by violaxanthin de-epoxidase: 102708144.
(3) Zeaxanthin => Antheraxanthin. Zeaxanthin + 2 Reduced ferredoxin + 2 H+ + Oxygen <=> Antheraxanthin + 2 Oxidized ferredoxin + H2O (R06946, EC 1.14.15.21). Catalysed by zeaxanthin epoxidase: 102712906.
(4) Antheraxanthin => Violaxanthin. Antheraxanthin + 2 Reduced ferredoxin + 2 H+ + Oxygen <=> Violaxanthin + 2 Oxidized ferredoxin + H2O (R06947, EC 1.14.15.21). Catalysed by zeaxanthin epoxidase: 102712906.

[Zeaxanthin biosynthesis, lycopene => beta-carotene => zeaxanthin (module M01045, complete in this genome)]
(1) Lycopene <=> gamma-Carotene (R05341, EC 5.5.1.19). Catalysed by lycopene beta-cyclase: 102712228, 102699266.
(2) gamma-Carotene <=> beta-Carotene (R03824, EC 5.5.1.19). Catalysed by lycopene beta-cyclase: 102712228, 102699266.
(3) beta-Carotene => beta-Cryptoxanthin. beta-Carotene + 2 Reduced ferredoxin + H+ + Oxygen <=> beta-Cryptoxanthin + 2 Oxidized ferredoxin + H2O (R07558, EC 1.14.15.24, 1.14.-.-). Catalysed by beta-carotene 3-hydroxylase: 102719474, 102710199, 102701304; beta-ring hydroxylase: 102720684.
(4) beta-Cryptoxanthin => Zeaxanthin. beta-Cryptoxanthin + 2 Reduced ferredoxin + H+ + Oxygen <=> Zeaxanthin + 2 Oxidized ferredoxin + H2O (R07559, EC 1.14.15.24, 1.14.-.-). Catalysed by beta-carotene 3-hydroxylase: 102719474, 102710199, 102701304; beta-ring hydroxylase: 102720684.

[Further reactions]
- Canthaxanthin => Phoenicoxanthin. Canthaxanthin + 2 Reduced ferredoxin + H+ + Oxygen <=> Phoenicoxanthin + 2 Oxidized ferredoxin + H2O (R07568, EC 1.14.15.24). Catalysed by beta-carotene 3-hydroxylase: 102719474, 102710199, 102701304.
- Phoenicoxanthin => Astaxanthin. Phoenicoxanthin + 2 Reduced ferredoxin + H+ + Oxygen <=> Astaxanthin + 2 Oxidized ferredoxin + H2O (R07572, EC 1.14.15.24). Catalysed by beta-carotene 3-hydroxylase: 102719474, 102710199, 102701304.
- Prephytoene diphosphate => 15-cis-Phytoene. Prephytoene diphosphate <=> all-trans-Phytoene + Diphosphate (R07270, EC 2.5.1.32). Catalysed by 15-cis-phytoene synthase: 102702020, 102700584, 102704363.
- 15-cis-Phytoene => all-trans-Phytofluene. all-trans-Phytoene + Acceptor <=> all-trans-Phytofluene + Reduced acceptor (R04786, EC 1.3.5.5). Catalysed by 15-cis-phytoene desaturase: 102713335.
- all-trans-Neurosporene <=> beta-Zeacarotene (R04801, EC 5.5.1.19). Catalysed by lycopene beta-cyclase: 102712228, 102699266.
- beta-Zeacarotene <=> 7,8-Dihydro-beta-carotene (R07856, EC 5.5.1.19). Catalysed by lycopene beta-cyclase: 102712228, 102699266.
- Abscisate => 8'-Hydroxyabscisate. Abscisate + [Reduced NADPH---hemoprotein reductase] + Oxygen <=> 8'-Hydroxyabscisate + [Oxidized NADPH---hemoprotein reductase] + H2O (R07202, EC 1.14.14.137). Catalysed by (+)-abscisic acid 8'-hydroxylase: 102708964, 102720625, 102712386.
- delta-Carotene <=> epsilon-Carotene (R07840, EC 5.5.1.18). Catalysed by lycopene epsilon-cyclase: 102717564.
- alpha-Carotene => alpha-Cryptoxanthin. alpha-Carotene + [Reduced NADPH---hemoprotein reductase] + Oxygen <=> alpha-Cryptoxanthin + [Oxidized NADPH---hemoprotein reductase] + H2O (R07850, EC 1.14.14.158). Catalysed by carotenoid epsilon hydroxylase: 102700091.
- alpha-Cryptoxanthin => Lutein. alpha-Cryptoxanthin + 2 Reduced ferredoxin + H+ + Oxygen <=> Lutein + 2 Oxidized ferredoxin + H2O (R07851, EC 1.14.15.24). Catalysed by beta-carotene 3-hydroxylase: 102719474, 102710199, 102701304.
- beta-Carotene <=> 9-cis-beta-Carotene (R10282, EC 5.2.1.14). Catalysed by beta-carotene isomerase: 107305336.
- 9-cis-beta-Carotene => 9-cis-10'-Apo-beta-carotenal. 9-cis-beta-Carotene + Oxygen <=> 9-cis-10'-Apo-beta-carotenal + beta-Ionone (R10557, EC 1.13.11.68). Catalysed by 9-cis-beta-carotene 9',10'-cleaving dioxygenase: 102711967.
- 9-cis-10'-Apo-beta-carotenal => Carlactone. 9-cis-10'-Apo-beta-carotenal + 2 Oxygen <=> Carlactone + (2E,4E,6E)-7-Hydroxy-4-methylhepta-2,4,6-trienal (R10558, EC 1.13.11.69). Catalysed by carlactone synthase / all-trans-10'-apo-beta-carotenal 13,14-cleaving dioxygenase: 102709984.
- Echinenone => 3'-Hydroxyechinenone. Echinenone + 2 Reduced ferredoxin + H+ + Oxygen <=> 3'-Hydroxyechinenone + 2 Oxidized ferredoxin + H2O (R07561, EC 1.14.15.24). Catalysed by beta-carotene 3-hydroxylase: 102719474, 102710199, 102701304.
- 3'-Hydroxyechinenone => Adonixanthin. 3'-Hydroxyechinenone + 2 Reduced ferredoxin + H+ + Oxygen <=> Adonixanthin + 2 Oxidized ferredoxin + H2O (R07569, EC 1.14.15.24). Catalysed by beta-carotene 3-hydroxylase: 102719474, 102710199, 102701304.
- Echinenone => 3-Hydroxyechinenone. Echinenone + 2 Reduced ferredoxin + H+ + Oxygen <=> 3-Hydroxyechinenone + 2 Oxidized ferredoxin + H2O (R07562, EC 1.14.15.24). Catalysed by beta-carotene 3-hydroxylase: 102719474, 102710199, 102701304.
- 3-Hydroxyechinenone => Adonixanthin. 3-Hydroxyechinenone + 2 Reduced ferredoxin + H+ + Oxygen <=> Adonixanthin + 2 Oxidized ferredoxin + H2O (R07570, EC 1.14.15.24). Catalysed by beta-carotene 3-hydroxylase: 102719474, 102710199, 102701304.

[Modules complete in this genome]
- Abscisic acid biosynthesis, plants, 9'-cis-neoxanthin/9-cis-violaxanthin => abscisic acid (M00372)
- Lycopene biosynthesis, geranylgeranyl-PP => lycopene (M00097)
- Lutein biosynthesis, plants, lycopene => lutein (M01040)
- Xanthophyll cycle (M01046)
- Zeaxanthin biosynthesis, lycopene => beta-carotene => zeaxanthin (M01045)
